Nutrient uptake > metal homeostasis > iron > chelation-based strategy uptake > phytosiderophore biosynthesis
Triticum dicoccoides, MapMan bin assignment (PLAZA 5.0)

Identifier: 25.4.2.2.1
Parent bin: Nutrient uptake > metal homeostasis > iron > chelation-based strategy uptake
Child terms with annotated genes: Nutrient uptake > metal homeostasis > iron > chelation-based strategy uptake > phytosiderophore biosynthesis > nicotianamine synthase (19); Nutrient uptake > metal homeostasis > iron > chelation-based strategy uptake > phytosiderophore biosynthesis > deoxymugineic acid synthase (2); Nutrient uptake > metal homeostasis > iron > chelation-based strategy uptake > phytosiderophore biosynthesis > mugineic acid 3-dioxygenase (5)

Nutrient uptake > metal homeostasis > iron > chelation-based strategy uptake > phytosiderophore biosynthesis > nicotianamine synthase (19):
- LOC119285513 (probable nicotianamine synthase 2)
- LOC119304374 (probable nicotianamine synthase 2)
- LOC119314708 (nicotianamine synthase-like 5 protein)
- LOC119318492 (probable nicotianamine synthase 4)
- LOC119323111 (nicotianamine synthase 1-like)
- LOC119325023 (nicotianamine synthase-like 5 protein)
- LOC119352811 (nicotianamine synthase-like 5 protein)
- LOC119352918 (probable nicotianamine synthase 2)
- LOC119353188 (nicotianamine synthase 9-like)
- LOC119361851 (nicotianamine synthase-like 5 protein)
- LOC119362308 (nicotianamine synthase 9)
- TRIDC2BG005790
- TRIDC3BG008930
- TRIDC4BG032180
- TRIDC4BG063000
- TRIDC4BG063080
- TRIDC6AG011860
- TRIDC6AG023070
- TRIDC6BG066800

Nutrient uptake > metal homeostasis > iron > chelation-based strategy uptake > phytosiderophore biosynthesis > deoxymugineic acid synthase (2):
- LOC119285057 (deoxymugineic acid synthase 1-A)
- TRIDC4BG040730

Nutrient uptake > metal homeostasis > iron > chelation-based strategy uptake > phytosiderophore biosynthesis > mugineic acid 3-dioxygenase (5):
LOC119331558 LOC119325955 LOC119314274 LOC119325615 TRIDC7BG009580
